Pathway: ECM-receptor interaction - Calliphora vicina (urban bluebottle blowfly)
KEGG pathway cvj04512
Organism: Calliphora vicina (urban bluebottle blowfly) (Eukaryotes > Animals > Insects > Diptera)
Derived from the reference map by orthology, which does not show that the pathway is active here.
Only part of this genome's gene assignments is listed here.
Class: Environmental Information Processing > Signaling molecules and interaction

The extracellular matrix (ECM) consists of a complex mixture of structural and functional macromolecules and serves an important role in tissue and organ morphogenesis and in the maintenance of cell and tissue structure and function. Specific interactions between cells and the ECM are mediated by transmembrane molecules, mainly integrins and perhaps also proteoglycans, CD36, or other cell-surface-associated components. These interactions lead to a direct or indirect control of cellular activities such as adhesion, migration, differentiation, proliferation, and apoptosis. In addition, integrins function as mechanoreceptors and provide a force-transmitting physical link between the ECM and the cytoskeleton. Integrins are a family of glycosylated, heterodimeric transmembrane adhesion receptors that consist of noncovalently bound alpha- and beta-subunits.

Interactions and regulation (reference wiring, genes placed by orthology)
LanB2 group (LanB2, LanB1, wb, LanA) activates Dg.

Genes
Hml (135954100): von Willebrand factor [K03900]
Tsp (135952376): thrombospondin 2/3/4/5 [K04659]
LanB2 (135955861): laminin, gamma 1 [K05635]
LanB1 (135951833): laminin, beta 1 [K05636]
wb (135952117): laminin, alpha 1/2 [K05637]
Col4a1 (135951172): collagen type IV alpha [K06237]
vkg (135951409): collagen type IV alpha [K06237]
LanA (135953306): laminin, alpha 3/5 [K06240]
Dg (135962347): dystroglycan 1 [K06265]
135948870: collagen type IX alpha [K08131]
135962160: collagen type II alpha [K19719]
